# Glyoxylate and dicarboxylate metabolism - Basfia succiniciproducens
KEGG pathway bsun00630
Organism: Basfia succiniciproducens (Prokaryotes > Bacteria > other Gammaproteobacteria > Basfia)
Projected from a reference pathway through KEGG orthologs, so not all of it need apply to this organism.
Class: Metabolism > Carbohydrate metabolism

[Glyoxylate cycle (module M00012, partly present)]
(1) Acetyl-CoA + Oxaloacetate <=> Citrate. Citrate + CoA <=> Acetyl-CoA + H2O + Oxaloacetate (R00351, EC 2.3.3.1). Catalysed by citrate synthase: A4G13_08495.
(2) Citrate <=> cis-Aconitate. Citrate <=> cis-Aconitate + H2O (R01325, EC 4.2.1.3). Catalysed by aconitate hydratase 2 / 2-methylisocitrate dehydratase: A4G13_08505.
(3) cis-Aconitate <=> Isocitrate. Isocitrate <=> cis-Aconitate + H2O (R01900, EC 4.2.1.3). Catalysed by aconitate hydratase 2 / 2-methylisocitrate dehydratase: A4G13_08505.
(4) Isocitrate => Glyoxylate. Reaction R00479. No gene is listed for this step.
(5) Acetyl-CoA + Glyoxylate => (S)-Malate. Reaction R00472 or R00473 then R10612. No gene is listed for this step.
(6) (S)-Malate <=> Oxaloacetate. (S)-Malate + NAD+ <=> Oxaloacetate + NADH + H+ (R00342, EC 1.1.1.37). Catalysed by malate dehydrogenase: A4G13_03955.

[Further reactions]
2-Phosphoglycolate => Glycolate. 2-Phosphoglycolate + H2O <=> Glycolate + Orthophosphate (R01334, EC 3.1.3.18). Catalysed by phosphoglycolate phosphatase: A4G13_08695.
Glycine => L-Serine. 5,10-Methylenetetrahydrofolate + Glycine + H2O <=> Tetrahydrofolate + L-Serine (R00945, EC 2.1.2.1). Catalysed by glycine hydroxymethyltransferase: glyA (A4G13_04110).
Hydroxypyruvate => D-Glycerate. D-Glycerate + NAD+ <=> Hydroxypyruvate + NADH + H+ (R01388, EC 1.1.1.29). Catalysed by glycerate dehydrogenase: A4G13_03635.
Glycine => Ammonia. Glycine + Tetrahydrofolate + NAD+ <=> 5,10-Methylenetetrahydrofolate + Ammonia + CO2 + NADH + H+ (R01221, EC 1.4.1.27). Catalysed by dihydrolipoyl dehydrogenase: A4G13_04285.
Formate <=> CO2. Formate + NAD+ <=> H+ + CO2 + NADH (R00519, EC 1.17.1.9). Catalysed by formate dehydrogenase major subunit: A4G13_02225, A4G13_02870, A4G13_02230; formate dehydrogenase iron-sulfur subunit: A4G13_02220, A4G13_02865; formate dehydrogenase subunit gamma: A4G13_02215, A4G13_02860.
Glycolate <=> Glyoxylate. Glycolate + NAD+ <=> Glyoxylate + NADH + H+ (R00717, EC 1.1.1.29). Catalysed by glycerate dehydrogenase: A4G13_03635.
L-Glutamate => L-Glutamine. ATP + L-Glutamate + Ammonia <=> ADP + Orthophosphate + L-Glutamine (R00253, EC 6.3.1.2). Catalysed by glutamine synthetase: A4G13_09760.
D-Glycerate <=> 2-Hydroxy-3-oxopropanoate. D-Glycerate + NAD+ <=> 2-Hydroxy-3-oxopropanoate + NADH + H+ (R01745, EC 1.1.1.60). Catalysed by 2-hydroxy-3-oxopropionate reductase: A4G13_01260.
D-Glycerate <=> 2-Hydroxy-3-oxopropanoate. D-Glycerate + NADP+ <=> 2-Hydroxy-3-oxopropanoate + NADPH + H+ (R01747, EC 1.1.1.60). Catalysed by 2-hydroxy-3-oxopropionate reductase: A4G13_01260.
D-Glycerate => 2-Phospho-D-glycerate. D-Glycerate + ATP <=> 2-Phospho-D-glycerate + ADP (R08572, EC 2.7.1.165). Catalysed by glycerate 2-kinase: A4G13_01265.
4-Hydroxy-2-oxoglutarate <=> Pyruvate + Glyoxylate (R00470, EC 4.1.3.42). Catalysed by 2-dehydro-3-deoxyphosphogluconate aldolase / (4S)-4-hydroxy-2-oxoglutarate aldolase: A4G13_00595, A4G13_00685.
N-Formylderivatives => Formate. 10-Formyltetrahydrofolate + H2O <=> Formate + Tetrahydrofolate (R00944, EC 3.5.1.10). Catalysed by formyltetrahydrofolate deformylase: A4G13_04235.
Ethylene glycol <=> Glycolaldehyde. Ethylene glycol + NAD+ <=> Glycolaldehyde + NADH + H+ (R01781, EC 1.1.1.77). Catalysed by lactaldehyde reductase: A4G13_08725.
meso-Tartaric acid <=> 2-Hydroxy-3-oxosuccinate. meso-Tartaric acid + NAD+ <=> 2-Hydroxy-3-oxosuccinate + NADH + H+ (R02545, EC 1.1.1.93). Catalysed by tartrate dehydrogenase/decarboxylase / D-malate dehydrogenase: A4G13_03300.
(R,R)-Tartaric acid <=> 2-Hydroxy-3-oxosuccinate. (R,R)-Tartaric acid + NAD+ <=> 2-Hydroxy-3-oxosuccinate + NADH + H+ (R06180, EC 1.1.1.93). Catalysed by tartrate dehydrogenase/decarboxylase / D-malate dehydrogenase: A4G13_03300.
